One subsystem of AGORA2 Cryocola sp 340MFSha3 1, a genome-scale metabolic model of Cryocola sp 340MFSha3 1, version 2.01: 8 reactions and 12 genes.

- L-alanine + Water + Nicotinamide adenine dinucleotide ⇌ proton + Nicotinamide adenine dinucleotide - reduced + Ammonium + Pyruvate in the cytosol. Alanine dehydrogenase (EC 1.4.1.1), encoded by H284_RS0101210. MetaNetX MNXR81648.
- 2-methyl-3-oxopropanoate + L-alanine ⇌ (S)-3-aminoisobutyric acid + Pyruvate in the cytosol. ala-L[c]:3-oxopropanoate aminotransferase (EC 2.6.1.18), encoded by H284_RS0101295. MetaNetX MNXR6030.
- L-alanine ⇌ D-alanine in the cytosol. Alanine Racemase (EC 5.1.1.1), encoded by H284_RS0118720 or H284_RS0115490 or H284_RS0118725. Rhea 20252; KEGG R00401; MetaNetX MNXR95693.
- 2 D-alanine + ATP → ADP + D-Alanyl-D-alanine + proton + hydrogenphosphate in the cytosol. D-alanine--D-alanine ligase (EC 6.3.2.4), no gene assigned. MetaNetX MNXR614.
- L-aspartate + ATP + L-citrulline → AMP + N(omega)-(L-Arginino)succinate + proton + Diphosphate in the cytosol. Argininosuccinate Synthase (EC 6.3.4.5), encoded by H284_RS0113670. Rhea 10935; KEGG R01954; MetaNetX MNXR95949.
- N(omega)-(L-Arginino)succinate ⇌ L-arginine + Fumarate in the cytosol. Argininosuccinate Lyase (EC 4.3.2.1), encoded by H284_RS0104760. Rhea 24023; KEGG R01086; MetaNetX MNXR95948.
- L-aspartate → Fumarate + Ammonium in the cytosol. L-aspartase (EC 4.3.1.1), encoded by H284_RS0103445. Rhea 16604; KEGG R00490; MetaNetX MNXR96099.
- 2-Oxoglutarate + L-aspartate ⇌ L-glutamate + Oxaloacetate in the cytosol. Aspartate Transaminase (EC 2.6.1.1), encoded by H284_RS0103390 or H284_RS0103115 or H284_RS0113405 or H284_RS0116520. Rhea 21827; KEGG R00355; MetaNetX MNXR96079.

Subsystem: Alanine and aspartate metabolism